Acetyl-CoA biosynthesis in Altericroceibacterium spongiae

Class: Metabolic intermediate biosynthesis. Proteins placed by automatic annotation (unreviewed entries).

Sub-pathway: acetyl-CoA from acetate
Step 1 of 2: acetate kinase (EC 2.7.2.1). Genes: ackA (D6851_14770, A0A420ECL9), ackA (D6851_05435, A0A420EPQ8)
  acetate + ATP = acetyl phosphate + ADP [RHEA:11352]
